Organism: Rattus norvegicus (translated from human by orthology)
Evidence: text mining, prediction, high-throughput screens or automatic expansion of pathway diagrams; not curated as such by hand

Text-mined or predicted regulation:
- Esr1 regulates transcription of [this gene product] [ENCODE-proximal, HTRIdb, PAZAR, DoRothEA confidence D; PMID 18414489]
- Transcription factors without a cited paper, each regulates transcription of [this gene product]: A0A0G2K7Q3, A0A8I5ZY95, A6HTZ6, A6IHA5, A6JMJ5, A6K4S7, Atf3, Atf4, Cebpd, Creb1, Cux1, Hnf4g, Hsf1, Jund, Kdm5b, Klf1, Max, Maz, Mbd1, Nfe2l2, Nr2f1, Nr2f6, Rxra, Sox13, Tbp, Tcf12, Usf2, Zbtb7a, Zfp658 [ReMap, DoRothEA confidence D]; A0A8I5ZMQ8, A6IHU9, E2f4, Egr1, Ets1, Fos, Foxa1, Foxp1, Gata2, Gata3, Mitf, Prdm14, Spi1, Zfp263 [PAZAR, DoRothEA confidence D]; A6IXY6, E2f6, Nr3c1, Rad21 [ENCODE-proximal]; Bhlhe40, Fosl2 [ARACNe-GTEx, ReMap, DoRothEA confidence C]; Epas1, Hnf4a [PAZAR, ReMap, DoRothEA confidence B]; Tfap2c [HOCOMOCO, PAZAR, DoRothEA confidence C]

Target: Slc7a5
Identifier: Q63016
Protein name: Large neutral amino acids transporter small subunit 1